Synechococcus phage S-CBP3
==========================

Carbohydrate-active enzymes of this genome, by CAZy family (locus or protein name [GenBank protein]).
Taxonomy ID: 756276
Lineage: Viruses; Duplodnaviria; Heunggongvirae; Uroviricota; Caudoviricetes; Autographivirales; Autographivirales incertae sedis; Lirvirus; Lirvirus SCBP3
Glycoside Hydrolases (GH) in 2 proteins

GH73
  SYPG_00046 [AFK66496.1]
GHnc
  SYPG_00037 [AFK66487.1]